D-xylose degradation in Penicillium rubens Wisconsin 54-1255

Class: Carbohydrate metabolism. Proteins placed by automatic annotation (unreviewed entries).

Member: D-xylose reductase (NADH) (EC 1.1.1.430); D-xylose reductase [NAD(P)H] (EC 1.1.1.307); D-xylose reductase (NADPH) (EC 1.1.1.431). Genes: Pc16g09600 (B6H7F2)
  xylitol + NAD(+) = D-xylose + NADH + H(+) [RHEA:27441]
  xylitol + NADP(+) = D-xylose + NADPH + H(+) [RHEA:27445]
